Starch and sucrose metabolism - Pantoea allii
KEGG pathway palt00500
Organism: Pantoea allii (Prokaryotes > Bacteria > Enterobacteria > Pantoea)
The steps and any description are KEGG's general ones. This genome's genes are matched to them by orthology.
Only part of this genome's gene assignments is listed here.
Class: Metabolism > Carbohydrate metabolism

[Trehalose biosynthesis, D-glucose-1P => trehalose (module M00565, complete in this genome)]
1) D-Glucose 1-phosphate => ADP-glucose. ATP + D-Glucose 1-phosphate <=> Diphosphate + ADP-glucose (R00948, EC 2.7.7.27). Catalysed by glucose-1-phosphate adenylyltransferase: glgC (ACRPH8_01750).
2) ADP-glucose => Amylose. ADP-glucose + Amylose <=> ADP + Amylose (R02421, EC 2.4.1.21). Catalysed by starch synthase: glgA (ACRPH8_01755).
3) Amylose => Starch. Reaction R02110.
4) Starch => Maltodextrin. Reaction R11261.
5) Maltodextrin <=> 1-alpha-D-[(1->4)-alpha-D-Glucosyl](n-1)-alpha-D-glucopyranoside (R01824, EC 5.4.99.15). Catalysed by (1->4)-alpha-D-glucan 1-alpha-D-glucosylmutase: treY (ACRPH8_12255).
6) 1-alpha-D-[(1->4)-alpha-D-Glucosyl](n-1)-alpha-D-glucopyranoside => alpha,alpha-Trehalose. 1-alpha-D-[(1->4)-alpha-D-Glucosyl](n-1)-alpha-D-glucopyranoside + H2O <=> alpha,alpha-Trehalose + Maltodextrin (R11256, EC 3.2.1.141). Catalysed by maltooligosyltrehalose trehalohydrolase: treZ (ACRPH8_12250).

[Glycogen degradation, glycogen => glucose-6P (module M00855, partly present)]
1) Starch => D-Glucose 1-phosphate. Starch + Orthophosphate <=> Amylose + D-Glucose 1-phosphate (R02111, EC 2.4.1.1). Catalysed by 4-alpha-glucanotransferase: malQ (ACRPH8_01790); glycogen debranching enzyme: glgX (ACRPH8_01745).
2) D-Glucose 1-phosphate <=> D-Glucose 6-phosphate (R08639, EC 5.4.2.2). Catalysed by phosphoglucomutase: pgm (ACRPH8_16010).

[Further reactions]
  D-Glucose => D-Glucose 6-phosphate. ATP + D-Glucose <=> ADP + D-Glucose 6-phosphate (R00299, EC 2.7.1.2). Catalysed by glucokinase: glk (ACRPH8_06605).
  alpha,alpha-Trehalose => alpha,alpha'-Trehalose 6-phosphate. alpha,alpha-Trehalose + Protein N(pi)-phospho-L-histidine <=> alpha,alpha'-Trehalose 6-phosphate + Protein histidine (R02780, EC 2.7.1.201). Catalysed by sugar PTS system EIIA component: crr (ACRPH8_06460).
  Maltose => Maltose 6'-phosphate. Protein N(pi)-phospho-L-histidine + Maltose <=> Protein histidine + Maltose 6'-phosphate (R04111, EC 2.7.1.208). Catalysed by sugar PTS system EIIA component: crr.
  Maltose => D-Glucose + Amylose. Amylose + n D-Glucose <=> n Maltose (R05196, EC 2.4.1.25). Catalysed by 4-alpha-glucanotransferase: malQ.
  UDP-glucose => Cellulose. UDP-glucose + Cellulose <=> UDP + Cellulose (R02889, EC 2.4.1.12). Catalysed by cellulose synthase (UDP-forming): bcsA (ACRPH8_21365).

[Modules complete in this genome]
  Trehalose biosynthesis, D-glucose-1P => trehalose (M00565)
  Glycogen biosynthesis, glucose-1P => glycogen/starch (M00854)
